Pathway: Cobalamin transport and metabolism - Kosakonia oryzae
KEGG pathway kor04980
Organism: Kosakonia oryzae (Prokaryotes > Bacteria > Enterobacteria > Kosakonia)
Genes are placed on KEGG's reference pathway by orthology. The organism may not use every step.
Class: Organismal Systems > Digestive system

Interactions and regulation (reference wiring, genes placed by orthology):
- Cobamide coenzyme activates scpA.
- Cobamide coenzyme binds meaB.
- meaB binds scpA.

Genes:
- meaB (AWR26_18745): methylmalonyl Co-A mutase-associated GTPase MeaB [K07588; EC 3.6.5.-]
- scpA (AWR26_18750): methylmalonyl-CoA mutase [K01847; EC 5.4.99.2]
- metH (AWR26_23855): methionine synthase [K00548; EC 2.1.1.13]
